Organism: Streptohalobacillus salinus. Proteins placed by automatic annotation (unreviewed entries).

Sub-pathway: 2-hydroxy-3-oxobutyl phosphate from D-ribulose 5-phosphate
Step 1 of 1: 3,4-dihydroxy-2-butanone-4-phosphate synthase (EC 4.1.99.12); GTP cyclohydrolase II (EC 3.5.4.25). Genes: ribBA (DES38_11062, A0A2V3W896)
  D-ribulose 5-phosphate = (2S)-2-hydroxy-3-oxobutyl phosphate + formate + H(+) [RHEA:18457]
  GTP + 4 H2O = 2,5-diamino-6-hydroxy-4-(5-phosphoribosylamino)-pyrimidine + formate + 2 phosphate + 3 H(+) [RHEA:23704]

Sub-pathway: 5-amino-6-(D-ribitylamino)uracil from GTP
Step 2 of 4: diaminohydroxyphosphoribosylaminopyrimidine deaminase (EC 3.5.4.26); 5-amino-6-(5-phosphoribosylamino)uracil reductase (EC 1.1.1.193). Genes: DES38_11064 (A0A2V3W4E1)
  2,5-diamino-6-hydroxy-4-(5-phosphoribosylamino)-pyrimidine + H2O + H(+) = 5-amino-6-(5-phospho-D-ribosylamino)uracil + NH4(+) [RHEA:21868]
  5-amino-6-(5-phospho-D-ribitylamino)uracil + NADP(+) = 5-amino-6-(5-phospho-D-ribosylamino)uracil + NADPH + H(+) [RHEA:17845]

Sub-pathway: riboflavin from 2-hydroxy-3-oxobutyl phosphate and 5-amino-6-(D-ribitylamino)uracil
Step 1 of 2: 6,7-dimethyl-8-ribityllumazine synthase (EC 2.5.1.78). Genes: ribH (DES38_11061, A0A2V3W5E1)
  (2S)-2-hydroxy-3-oxobutyl phosphate + 5-amino-6-(D-ribitylamino)uracil = 6,7-dimethyl-8-(1-D-ribityl)lumazine + phosphate + 2 H2O + H(+) [RHEA:26152]

Pathway: riboflavin biosynthesis (cofactor biosynthesis) in Streptohalobacillus salinus.
